MapMan bin: RNA processing > RNA modification > tRNA maturation > tRNA pseudouridylation > tRNA pseudouridine synthase (TruD)
Species: Lotus japonicus
Database: MapMan bin assignment (MapMan store resource 543)
Identifier: 16.2.4.8.3
Parent bin: RNA processing > RNA modification > tRNA maturation > tRNA pseudouridylation

Genes assigned to this bin (1):
- lotjagi1g1v0779800
